Cysteine and methionine metabolism - Bacterioplanoides sp. SCSIO 12839
KEGG pathway bacz00270
Organism: Bacterioplanoides sp. SCSIO 12839 (Prokaryotes > Bacteria > other Gammaproteobacteria > Bacterioplanoides)
The steps and any description are KEGG's general ones. This genome's genes are matched to them by orthology.
Only part of this genome's gene assignments is listed here.
Class: Metabolism > Amino acid metabolism

Cysteine and methionine are sulfur-containing amino acids. Cysteine is synthesized from serine through different pathways in different organism groups. In bacteria and plants, cysteine is converted from serine (via acetylserine) by transfer of hydrogen sulfide. In animals, methionine-derived homocysteine is used as sulfur source and its condensation product with serine (cystathionine) is converted to cysteine. Cysteine is metabolized to pyruvate in multiple routes. Methionine is an essential amino acid, which animals cannot synthesize. In bacteria and plants, methionine is synthesized from aspartate. S-Adenosylmethionine (SAM), synthesized from methionine and ATP, is a methyl group donor in many important transfer reactions including DNA methylation for regulation of gene expression. SAM may also be used to regenerate methionine in the methionine salvage pathway.

Cysteine biosynthesis, serine => cysteine (module M00021, complete in this genome):
1. L-Serine <=> O-Acetyl-L-serine. L-Serine + Acetyl-CoA <=> O-Acetyl-L-serine + CoA (R00586, EC 2.3.1.30). Catalysed by serine O-acetyltransferase: cysE (KFF03_12825).
2. O-Acetyl-L-serine + Hydrogen sulfide => L-Cysteine. O-Acetyl-L-serine + Hydrogen sulfide <=> L-Cysteine + Acetate (R00897, EC 2.5.1.47). Catalysed by cysteine synthase: cysK (KFF03_07235).

Methionine salvage pathway (module M00034, partly present):
1. L-Methionine => S-Adenosyl-L-methionine. Orthophosphate + Diphosphate + S-Adenosyl-L-methionine <=> ATP + L-Methionine + H2O (R00177, EC 2.5.1.6). Catalysed by S-adenosylmethionine synthetase: metK (KFF03_15915).
2. S-Adenosyl-L-methionine => S-Adenosylmethioninamine. S-Adenosyl-L-methionine + H+ <=> S-Adenosylmethioninamine + CO2 (R00178, EC 4.1.1.50). Catalysed by S-adenosylmethionine decarboxylase: speD (KFF03_13135).
3. S-Adenosylmethioninamine => 5'-Methylthioadenosine. S-Adenosylmethioninamine + Putrescine <=> 5'-Methylthioadenosine + Spermidine (R01920, EC 2.5.1.16). Catalysed by spermidine synthase: speE (KFF03_16170).
4. 5'-Methylthioadenosine => 5-Methylthio-D-ribose. Reaction R01401.
5. 5-Methylthio-D-ribose => S-Methyl-5-thio-D-ribose 1-phosphate. Reaction R04143.
* Alternative to steps 4-5: 5'-Methylthioadenosine => S-Methyl-5-thio-D-ribose 1-phosphate. 5'-Methylthioadenosine + Orthophosphate <=> Adenine + S-Methyl-5-thio-D-ribose 1-phosphate (R01402, EC 2.4.2.28). Catalysed by purine-nucleoside/S-methyl-5'-thioadenosine phosphorylase / adenosine deaminase: pgeF (KFF03_14545).
6. S-Methyl-5-thio-D-ribose 1-phosphate <=> S-Methyl-5-thio-D-ribulose 1-phosphate (R04420, EC 5.3.1.23). Catalysed by methylthioribose-1-phosphate isomerase: mtnA (KFF03_02450).
7. S-Methyl-5-thio-D-ribulose 1-phosphate => 2,3-Diketo-5-methylthiopentyl-1-phosphate. S-Methyl-5-thio-D-ribulose 1-phosphate <=> 2,3-Diketo-5-methylthiopentyl-1-phosphate + H2O (R07392, EC 4.2.1.109). Catalysed by methylthioribulose-1-phosphate dehydratase: KFF03_02445.
8. 2,3-Diketo-5-methylthiopentyl-1-phosphate => 2-Hydroxy-3-keto-5-methylthiopentenyl-1-phosphate. Reaction R07393.
9. 2-Hydroxy-3-keto-5-methylthiopentenyl-1-phosphate => 1,2-Dihydroxy-5-(methylthio)pent-1-en-3-one. Reaction R07394.
* Alternative to steps 8-9: 2,3-Diketo-5-methylthiopentyl-1-phosphate => 1,2-Dihydroxy-5-(methylthio)pent-1-en-3-one. 2,3-Diketo-5-methylthiopentyl-1-phosphate + H2O <=> 1,2-Dihydroxy-5-(methylthio)pent-1-en-3-one + Orthophosphate (R07395, EC 3.1.3.77). Catalysed by enolase-phosphatase E1: mtnC (KFF03_02435).
10. 1,2-Dihydroxy-5-(methylthio)pent-1-en-3-one => 4-Methylthio-2-oxobutanoic acid. 1,2-Dihydroxy-5-(methylthio)pent-1-en-3-one + Oxygen <=> 4-Methylthio-2-oxobutanoic acid + Formate (R07364, EC 1.13.11.54). Catalysed by 1,2-dihydroxy-3-keto-5-methylthiopentene dioxygenase: KFF03_02440.
11. 4-Methylthio-2-oxobutanoic acid => L-Methionine. Reaction R07396 or R12507.

Methionine biosynthesis, aspartate => homoserine => methionine (module M00017, partly present):
1. L-Aspartate => 4-Phospho-L-aspartate. ATP + L-Aspartate <=> ADP + 4-Phospho-L-aspartate (R00480, EC 2.7.2.4). Catalysed by aspartate kinase: KFF03_13840.
2. 4-Phospho-L-aspartate => L-Aspartate 4-semialdehyde. L-Aspartate 4-semialdehyde + Orthophosphate + NADP+ <=> 4-Phospho-L-aspartate + NADPH + H+ (R02291, EC 1.2.1.11). Catalysed by aspartate-semialdehyde dehydrogenase: asd (KFF03_07875).
3. L-Aspartate 4-semialdehyde <=> L-Homoserine. L-Homoserine + NAD+ <=> L-Aspartate 4-semialdehyde + NADH + H+ (R01773, EC 1.1.1.3). Catalysed by homoserine dehydrogenase: KFF03_05545. Alternatively: L-Homoserine + NADP+ <=> L-Aspartate 4-semialdehyde + NADPH + H+ (R01775, EC 1.1.1.3). Catalysed by homoserine dehydrogenase: KFF03_05545.
4. L-Homoserine <=> O-Succinyl-L-homoserine. Succinyl-CoA + L-Homoserine <=> CoA + O-Succinyl-L-homoserine (R01777, EC 2.3.1.46). Catalysed by homoserine O-acetyltransferase/O-succinyltransferase: KFF03_00695.
5. O-Succinyl-L-homoserine => L-Cystathionine. Reaction R03260.
6. From the product of step 3: L-Homoserine => O-Phospho-L-homoserine. Reaction R01771.
7. O-Phospho-L-homoserine => L-Cystathionine. Reaction R13363.
8. L-Cystathionine => L-Homocysteine. Reaction R01286.
9. L-Homocysteine => L-Methionine. 5-Methyltetrahydrofolate + L-Homocysteine <=> Tetrahydrofolate + L-Methionine (R00946, EC 2.1.1.13). Catalysed by 5-methyltetrahydrofolate--homocysteine methyltransferase: metH (KFF03_09350). Alternatively: 5-Methyltetrahydropteroyltri-L-glutamate + L-Homocysteine <=> Tetrahydropteroyltri-L-glutamate + L-Methionine (R04405, EC 2.1.1.14). Catalysed by 5-methyltetrahydropteroyltriglutamate--homocysteine methyltransferase: KFF03_14005.

Further reactions:
* S-Adenosyl-L-homocysteine => L-Homocysteine. S-Adenosyl-L-homocysteine + H2O <=> Adenosine + L-Homocysteine (R00192, EC 3.13.2.1). Catalysed by adenosylhomocysteinase: KFF03_15920.
* Methanethiol => L-Methionine. O-Acetyl-L-homoserine + Methanethiol <=> L-Methionine + Acetate (R00651, EC 2.5.1.49). Catalysed by O-acetylhomoserine (thiol)-lyase: KFF03_16620.
* 5'-Methylthioadenosine => 5'-S-Methyl-5'-thioinosine. 5'-Methylthioadenosine + H2O <=> 5'-S-Methyl-5'-thioinosine + Ammonia (R09660, EC 3.5.4.31). Catalysed by 5-methylthioadenosine/S-adenosylhomocysteine deaminase: KFF03_06150.
* 5'-S-Methyl-5'-thioinosine => S-Methyl-5-thio-D-ribose 1-phosphate. 5'-S-Methyl-5'-thioinosine + Orthophosphate <=> Hypoxanthine + S-Methyl-5-thio-D-ribose 1-phosphate (R09668, EC 2.4.2.44). Catalysed by 5'-methylthioinosine phosphorylase: KFF03_11450.
* 1,2-Dihydroxy-5-(methylthio)pent-1-en-3-one => 3-(Methylthio)propanoate. 1,2-Dihydroxy-5-(methylthio)pent-1-en-3-one + Oxygen <=> 3-(Methylthio)propanoate + Formate + CO (R07363, EC 1.13.11.53). Catalysed by 1,2-dihydroxy-3-keto-5-methylthiopentene dioxygenase: KFF03_02440.
* S-Inosyl-L-homocysteine => S-Adenosyl-L-homocysteine. S-Adenosyl-L-homocysteine + H2O <=> S-Inosyl-L-homocysteine + Ammonia (R00193, EC 3.5.4.28). Catalysed by 5-methylthioadenosine/S-adenosylhomocysteine deaminase: KFF03_06150.
* L-Homoserine => O-Acetyl-L-homoserine. Acetyl-CoA + L-Homoserine <=> CoA + O-Acetyl-L-homoserine (R01776, EC 2.3.1.31). Catalysed by homoserine O-acetyltransferase/O-succinyltransferase: KFF03_00695.
* O-Acetyl-L-homoserine => L-Homocysteine. O-Acetyl-L-homoserine + Hydrogen sulfide <=> L-Homocysteine + Acetate (R01287, EC 2.5.1.49). Catalysed by O-acetylhomoserine (thiol)-lyase: KFF03_16620.
* O-Acetyl-L-homoserine => L-Homocysteine. O-Acetyl-L-homoserine + Thiosulfate + Thioredoxin + H+ <=> L-Homocysteine + Sulfite + Thioredoxin disulfide + Acetate (R02026). Catalysed by O-acetylhomoserine (thiol)-lyase: KFF03_16620.
* 2-Oxobutanoate <=> (S)-2-Aminobutanoate. (S)-2-Aminobutanoate + 2-Oxoglutarate <=> 2-Oxobutanoate + L-Glutamate (R10991, EC 2.6.1.42). Catalysed by branched-chain amino acid aminotransferase: KFF03_16670.
* (S)-2-Aminobutanoate => gamma-L-Glutamyl-L-2-aminobutyrate. ATP + L-Glutamate + (S)-2-Aminobutanoate <=> ADP + Orthophosphate + gamma-L-Glutamyl-L-2-aminobutyrate (R10993, EC 6.3.2.2). Catalysed by glutamate---cysteine ligase: KFF03_17240.
* 3-Sulfino-L-alanine => 3-Sulfinylpyruvate. 3-Sulfino-L-alanine + 2-Oxoglutarate <=> 3-Sulfinylpyruvate + L-Glutamate (R02619, EC 2.6.1.1). Catalysed by aspartate aminotransferase: KFF03_06330.
* Mercaptopyruvate => Pyruvate. Mercaptopyruvate + Thioredoxin <=> Hydrogen sulfide + Pyruvate + Thioredoxin disulfide (R03105, EC 2.8.1.2). Catalysed by thiosulfate/3-mercaptopyruvate sulfurtransferase: KFF03_13380.
* L-Cysteine <=> Mercaptopyruvate. L-Cysteine + 2-Oxoglutarate <=> Mercaptopyruvate + Glutamate (R00896, EC 2.6.1.1). Catalysed by aspartate aminotransferase: KFF03_06330.
* L-Cysteate <=> 3-Sulfopyruvate. L-Cysteate + 2-Oxoglutarate <=> 3-Sulfopyruvate + L-Glutamate (R02433, EC 2.6.1.1). Catalysed by aspartate aminotransferase: KFF03_06330.
* O-Phospho-L-serine <=> 3-Phosphonooxypyruvate. O-Phospho-L-serine + 2-Oxoglutarate <=> 3-Phosphonooxypyruvate + L-Glutamate (R04173, EC 2.6.1.52). Catalysed by phosphoserine aminotransferase: serC (KFF03_06165).
* 3-Phosphonooxypyruvate <=> 3-Phospho-D-glycerate. 3-Phospho-D-glycerate + NAD+ <=> 3-Phosphonooxypyruvate + NADH + H+ (R01513, EC 1.1.1.95). Catalysed by D-3-phosphoglycerate dehydrogenase / 2-oxoglutarate reductase: serA (KFF03_15250).
* O-Phospho-L-serine => L-Cysteine. O-Phospho-L-serine + Hydrogen sulfide <=> L-Cysteine + Orthophosphate (R07274, EC 2.5.1.47). Catalysed by cysteine synthase: cysK.
* O-Acetyl-L-serine => S-Sulfo-L-cysteine. O-Acetyl-L-serine + Thiosulfate <=> S-Sulfo-L-cysteine + Acetate (R03132, EC 2.5.1.144). Catalysed by S-sulfo-L-cysteine synthase (O-acetyl-L-serine-dependent): cysM (KFF03_11670).

Modules complete in this genome:
* Cysteine biosynthesis, serine => cysteine (M00021)
